Organism: Utricularia gibba
Source: MapMan bin assignment (PLAZA 5.0)

Genes assigned to this bin (1):
- unitig_748.g7408

MapMan bin: Secondary metabolism > terpenoids > mevalonate pathway > phosphomevalonate kinase
Identifier: 9.1.1.5
Parent bin: Secondary metabolism > terpenoids > mevalonate pathway
